Path2Models BMID000000142661: Lipoic acid metabolism
Organism: Erwinia sp. (strain Ejp617)
4 reactions and 2 genes.
The model assigns no subsystems; reactions are grouped by the KEGG pathway of their KEGG reaction, so a group may be only a fragment of its pathway. Arrows are two-way because the pipeline did not curate directions.

1. protein N6-(octanoyl)lysine:sulfur sulfurtransferase (MNXR60506_i), EC 2.8.1.8
   2 5'-deoxyadenosine + 2 L-methionine zwitterion + a [lipoyl-carrier protein] N6-lipoyl-L-lysine <=> 2 S-adenosyl-L-methionine + Protein N6-(octanoyl)lysine + 2 a sulfur acceptor  (intracellular)
   Genes: EJP617_22350

2. octanoyl-[acp]:protein N6-octanoyltransferase (MNXR48828_i), EC 2.3.1.181
   apoprotein + octanoyl-[acyl-carrier protein] <=> Protein N6-(octanoyl)lysine + holo-[acyl-carrier protein]  (intracellular)
   Genes: EJP617_22360

3. lipoyl-[acp]:protein N6-lipoyltransferase (MNXR60508_i), EC 2.3.1.181
   holo-[acyl-carrier protein] + a [lipoyl-carrier protein] N6-lipoyl-L-lysine <=> Lipoyl-[acp] + apoprotein  (intracellular)
   Genes: EJP617_22360

4. octanoyl-[acp]:sulfur sulfurtransferase (MNXR60507_i), EC 2.8.1.8
   2 5'-deoxyadenosine + 2 L-methionine zwitterion + Lipoyl-[acp] <=> 2 S-adenosyl-L-methionine + 2 a sulfur acceptor + octanoyl-[acyl-carrier protein]  (intracellular)
   Genes: EJP617_22350

Genes: EJP617_22350, EJP617_22360